MapMan bin: Plant reproduction > fertilization > pollen tube guidance > regulatory protein (GEX3)
Species: Oryza sativa Japonica Group
Database: MapMan bin assignment (MapMan store resource 541)
Identifier: 28.3.1.1
Parent bin: Plant reproduction > fertilization > pollen tube guidance

Genes assigned to this bin (1):
- LOC4324210 (protein GAMETE EXPRESSED 3)
